Pyruvate oxidation in Cysteiniphilum QT6929

Genome GCF_030035755.1 (Gammaproteobacteria); 4 of 10 orthologous groups present.

- AcoB, Pyruvate/2-oxoglutarate/acetoin dehydrogenase complex, dehydrogenase (E1) component, beta subunit (COG0022; EC 1.2.4.1): NYP54_RS02015 (WP_283156941.1, 1111 aa)
- AceF, Pyruvate/2-oxoglutarate dehydrogenase complex, dihydrolipoamide acyltransferase (E2) component (COG0508; EC 2.3.1.12): NYP54_RS02015 (WP_283156941.1, 1111 aa), NYP54_RS02855 (WP_283157082.1, 526 aa), NYP54_RS03585 (WP_283157514.1, 391 aa)
- AcoA, TPP-dependent pyruvate or acetoin dehydrogenase subunit alpha (COG1071; EC 1.2.4.1): NYP54_RS02015 (WP_283156941.1, 1111 aa)
- AceE, Pyruvate dehydrogenase complex, dehydrogenase (E1) component (COG2609; EC 1.2.4.1): NYP54_RS02860 (WP_283157083.1, 893 aa)
Not found in this genome: PorA (COG0674), PorB (COG1013), PorG (COG1014), PorD (COG1144), PflD (COG1882), PDC1 (COG3961)
